Regulation of CDH1 Gene Transcription

Organism: Caenorhabditis elegans
Source: Reactome R-CEL-9764560

Inferred computationally, by protein orthology, from the curated human pathway; names of forms and residue numbers follow that pathway's proteins.

References, PMID: 16849535, 30898548, 23873099, 30206221, 22974583, 25870236, 24570268, 14673164, 20356845, 33608512, 20871592, 17409452, 19597490, 23054398, 9632747, 15467754, 16707460, 34727382, 25138274, 29705334, 21908891, 23453623, 16943193, 17224907, 28135249, 25779673, 21746878, 22147512, 29069783, 26905733, 24293287, 12391156, 33718155, 31957176, 32892698, 9328434, 21983900, 18726704, 34354866, 25483064, 30097516, 29729076, 11912130, 16341228, 25251281, 36420658, 22205962, 10655587, 18519590, 21081648, 26842802, 23945386, 20501852, 17130829, 26717907, 23376074, 24297167, 30542730, 10655586, 22562246, 18321996, 12665527, 26303947, 24293408, 18593909, 23466526, 23298185, 18062917

Parent pathway: Regulation of CDH1 Expression and Function
Child pathways:
- Negative Regulation of CDH1 Gene Transcription

Members (sub-pathways included) (11): ctbp-1, hda-1, hda-2, hda-3, hlh-8, saeg-2, set-1, spr-5, swsn-4, unc-37, zag-1